Organism: Allium sativum
Source: MapMan bin assignment (PLAZA 5.0)

Genes assigned to this bin (4):
Asa2G05278 Asa4G04161 Asa8G00719 Asa8G05290

MapMan bin: RNA processing > RNA modification > tRNA methylation > tRNA uridine-methyltransferase (TRM2)
Identifier: 16.5.7.7
Parent bin: RNA processing > RNA modification > tRNA methylation
